# Arginine and proline metabolism - Mycobacterium dioxanotrophicus
KEGG pathway mdx00330
Organism: Mycobacterium dioxanotrophicus (Prokaryotes > Bacteria > Actinomycetota > Mycobacterium)
Projected from a reference pathway through KEGG orthologs, so not all of it need apply to this organism.
Class: Metabolism > Amino acid metabolism

[Proline metabolism (module M00972, complete in this genome)]
1) L-Ornithine <=> L-Glutamate 5-semialdehyde. L-Ornithine + 2-Oxoglutarate <=> L-Glutamate 5-semialdehyde + L-Glutamate (R00667, EC 2.6.1.13). Catalysed by ornithine--oxo-acid transaminase: BTO20_28635.
2) L-Glutamate 5-semialdehyde <=> (S)-1-Pyrroline-5-carboxylate. L-Glutamate 5-semialdehyde <=> (S)-1-Pyrroline-5-carboxylate + H2O (R03314). Non-enzymatic.
3) (S)-1-Pyrroline-5-carboxylate <=> L-Proline. L-Proline + NAD+ <=> (S)-1-Pyrroline-5-carboxylate + NADH + H+ (R01248, EC 1.5.1.2). Catalysed by pyrroline-5-carboxylate reductase: BTO20_05030. Alternatively: L-Proline + NADP+ <=> (S)-1-Pyrroline-5-carboxylate + NADPH + H+ (R01251, EC 1.5.1.2). Catalysed by pyrroline-5-carboxylate reductase: BTO20_05030.
4) L-Proline => (S)-1-Pyrroline-5-carboxylate. L-Proline + Quinone <=> (S)-1-Pyrroline-5-carboxylate + Hydroquinone (R01253, EC 1.5.5.2). Catalysed by proline dehydrogenase: BTO20_08960.

[Proline biosynthesis, glutamate => proline (module M00015, complete in this genome)]
1) L-Glutamate => L-Glutamyl 5-phosphate. ATP + L-Glutamate <=> ADP + L-Glutamyl 5-phosphate (R00239, EC 2.7.2.11). Catalysed by glutamate 5-kinase: BTO20_11970.
2) L-Glutamyl 5-phosphate => L-Glutamate 5-semialdehyde. L-Glutamate 5-semialdehyde + Orthophosphate + NADP+ <=> L-Glutamyl 5-phosphate + NADPH + H+ (R03313, EC 1.2.1.41). Catalysed by glutamate-5-semialdehyde dehydrogenase: BTO20_12005.
3) L-Glutamate 5-semialdehyde <=> (S)-1-Pyrroline-5-carboxylate. L-Glutamate 5-semialdehyde <=> (S)-1-Pyrroline-5-carboxylate + H2O (R03314). Non-enzymatic.
4) (S)-1-Pyrroline-5-carboxylate <=> L-Proline. Reaction R01251 (BTO20_05030), as in step 3 of module M00972.

[Polyamine biosynthesis, arginine => agmatine => putrescine => spermidine (module M00133, partly present)]
1) L-Arginine => Agmatine. L-Arginine <=> Agmatine + CO2 (R00566, EC 4.1.1.19). Catalysed by arginine decarboxylase: BTO20_02765, BTO20_02785, BTO20_26275, BTO20_34690.
2) Agmatine => Putrescine. Agmatine + H2O <=> Putrescine + Urea (R01157, EC 3.5.3.11). Catalysed by agmatinase: BTO20_31640.
3) New starting compound: S-Adenosyl-L-methionine => S-Adenosylmethioninamine. Reaction R00178. No gene is listed for this step.
4) S-Adenosylmethioninamine + Putrescine => Spermidine. Reaction R01920. No gene is listed for this step.

[GABA biosynthesis, eukaryotes, putrescine => GABA (module M00135, partly present)]
1) Putrescine => N-Acetylputrescine. Reaction R01156. No gene is listed for this step.
2) N-Acetylputrescine => N4-Acetylaminobutanal. N-Acetylputrescine + H2O + Oxygen <=> N4-Acetylaminobutanal + Ammonia + Hydrogen peroxide (R04025, EC 1.4.3.4). Catalysed by monoamine oxidase: BTO20_15135, BTO20_25055, BTO20_12170.
3) N4-Acetylaminobutanal => 4-Acetamidobutanoate. N4-Acetylaminobutanal + NAD+ + H2O <=> 4-Acetamidobutanoate + NADH + H+ (R05050, EC 1.2.1.3). Catalysed by aldehyde dehydrogenase (NAD+): BTO20_24130, BTO20_32230, BTO20_30810, BTO20_34820, BTO20_22835, BTO20_10710, BTO20_10765.
4) 4-Acetamidobutanoate => 4-Aminobutanoate. Reaction R01987. No gene is listed for this step.

[Further reactions]
gamma-Glutamyl-gamma-aminobutyraldehyde => 4-(L-gamma-Glutamylamino)butanoate. gamma-Glutamyl-gamma-aminobutyraldehyde + NAD+ + H2O <=> 4-(L-gamma-Glutamylamino)butanoate + NADH + H+ (R07417, EC 1.2.1.99). Catalysed by 4-(gamma-glutamylamino)butanal dehydrogenase: BTO20_01220.
gamma-Glutamyl-gamma-aminobutyraldehyde => 4-(L-gamma-Glutamylamino)butanoate. gamma-Glutamyl-gamma-aminobutyraldehyde + NADP+ + H2O <=> 4-(L-gamma-Glutamylamino)butanoate + NADPH + H+ (R07418, EC 1.2.1.99). Catalysed by 4-(gamma-glutamylamino)butanal dehydrogenase: BTO20_01220.
L-Glutamate 5-semialdehyde => L-Glutamate. L-Glutamate 5-semialdehyde + NADP+ + H2O <=> L-Glutamate + NADPH + H+ (R13148, EC 1.2.1.88). Catalysed by 1-pyrroline-5-carboxylate dehydrogenase: BTO20_08955.
L-Arginine => L-Ornithine. L-Arginine + 2 H2O <=> L-Ornithine + CO2 + 2 Ammonia (R13308, EC 3.5.3.27). Catalysed by arginine dihydrolase: BTO20_28630.
4-Guanidinobutanamide => 4-Guanidinobutanoate. 4-Guanidinobutanamide + H2O <=> 4-Guanidinobutanoate + Ammonia (R03180, EC 3.5.1.4). Catalysed by amidase: BTO20_26885, BTO20_25125, BTO20_22895, BTO20_12430, amiE (BTO20_28080), BTO20_36110, BTO20_00320.
4-Guanidinobutanoate <=> 4-Aminobutanoate. 4-Guanidinobutanoate + H2O <=> 4-Aminobutanoate + Urea (R01990, EC 3.5.3.7). Catalysed by guanidinobutyrase: BTO20_16160.
5-Guanidino-2-oxopentanoate => 4-Guanidinobutanal. 5-Guanidino-2-oxopentanoate <=> 4-Guanidinobutanal + CO2 (R03178, EC 4.1.1.75). Catalysed by 5-guanidino-2-oxopentanoate decarboxylase: BTO20_17675.
Agmatine => N-Carbamoylputrescine. Agmatine + H2O <=> N-Carbamoylputrescine + Ammonia (R01416, EC 3.5.3.12). Catalysed by agmatine deiminase: BTO20_25120.
N-Carbamoylputrescine => Putrescine. N-Carbamoylputrescine + H2O <=> Putrescine + CO2 + Ammonia (R01152, EC 3.5.1.53). Catalysed by N-carbamoylputrescine amidase: BTO20_19120.
Putrescine => 4-Aminobutyraldehyde. Putrescine + Oxygen + H2O <=> 4-Aminobutyraldehyde + Ammonia + Hydrogen peroxide (R01151, EC 1.4.3.10). Catalysed by putrescine oxidase: BTO20_02740.
4-Aminobutyraldehyde => 4-Aminobutanoate. 4-Aminobutyraldehyde + NADP+ + H2O <=> 4-Aminobutanoate + NADPH + H+ (R01986, EC 1.2.1.3). Catalysed by aldehyde dehydrogenase (NAD+): BTO20_24130, BTO20_32230, BTO20_30810, BTO20_34820, BTO20_22835, BTO20_10710, BTO20_10765.
4-Aminobutyraldehyde => 4-Aminobutanoate. 4-Aminobutyraldehyde + NAD+ + H2O <=> 4-Aminobutanoate + NADH + H+ (R02549, EC 1.2.1.19, 1.2.1.3). Catalysed by aldehyde dehydrogenase (NAD+): BTO20_24130, BTO20_32230, BTO20_30810, BTO20_34820, BTO20_22835, BTO20_10710, BTO20_10765; aminobutyraldehyde dehydrogenase: BTO20_19395.
Creatinine <=> Creatine. Creatinine + H2O <=> Creatine (R01884, EC 3.5.2.10). Catalysed by creatinine amidohydrolase: BTO20_33520, BTO20_32575.
Creatinine => N-Methylhydantoin. Creatinine + H2O <=> N-Methylhydantoin + Ammonia (R02922, EC 3.5.4.21). Catalysed by cytosine/creatinine deaminase: BTO20_11690.
L-Glutamate 5-semialdehyde => L-Glutamate. L-Glutamate 5-semialdehyde + NAD+ + H2O <=> L-Glutamate + NADH + H+ (R00245, EC 1.2.1.88). Catalysed by 1-pyrroline-5-carboxylate dehydrogenase: BTO20_08955.
(S)-1-Pyrroline-5-carboxylate => L-Glutamate. (S)-1-Pyrroline-5-carboxylate + NAD+ + 2 H2O <=> L-Glutamate + NADH + H+ (R00707, EC 1.2.1.88). Catalysed by 1-pyrroline-5-carboxylate dehydrogenase: BTO20_08955.
L-Proline => Hydroxyproline. L-Proline + 2-Oxoglutarate + Oxygen <=> Hydroxyproline + Succinate + CO2 (R01252, EC 1.14.11.2). Catalysed by prolyl 4-hydroxylase: BTO20_09660.
L-1-Pyrroline-3-hydroxy-5-carboxylate => Hydroxyproline. Hydroxyproline + NAD+ <=> L-1-Pyrroline-3-hydroxy-5-carboxylate + NADH + H+ (R03291, EC 1.5.1.2). Catalysed by pyrroline-5-carboxylate reductase: BTO20_05030.
L-1-Pyrroline-3-hydroxy-5-carboxylate => Hydroxyproline. Hydroxyproline + NADP+ <=> L-1-Pyrroline-3-hydroxy-5-carboxylate + NADPH + H+ (R03293, EC 1.5.1.2). Catalysed by pyrroline-5-carboxylate reductase: BTO20_05030.
L-4-Hydroxyglutamate semialdehyde => L-erythro-4-Hydroxyglutamate. L-erythro-4-Hydroxyglutamate + NADH + H+ <=> L-4-Hydroxyglutamate semialdehyde + NAD+ + H2O (R05051, EC 1.2.1.88). Catalysed by 1-pyrroline-5-carboxylate dehydrogenase: BTO20_08955.
L-erythro-4-Hydroxyglutamate => (4R)-4-Hydroxy-2-oxoglutarate. L-erythro-4-Hydroxyglutamate + 2-Oxoglutarate <=> (4R)-4-Hydroxy-2-oxoglutarate + L-Glutamate (R05052, EC 2.6.1.1). Catalysed by aspartate aminotransferase: BTO20_00360.
L-1-Pyrroline-3-hydroxy-5-carboxylate => L-erythro-4-Hydroxyglutamate. L-1-Pyrroline-3-hydroxy-5-carboxylate + NAD+ + 2 H2O <=> L-erythro-4-Hydroxyglutamate + NADH + H+ (R04444, EC 1.2.1.88). Catalysed by 1-pyrroline-5-carboxylate dehydrogenase: BTO20_08955.
L-1-Pyrroline-3-hydroxy-5-carboxylate => L-erythro-4-Hydroxyglutamate. L-1-Pyrroline-3-hydroxy-5-carboxylate + NADP+ + 2 H2O <=> L-erythro-4-Hydroxyglutamate + NADPH + H+ (R04445, EC 1.2.1.88). Catalysed by 1-pyrroline-5-carboxylate dehydrogenase: BTO20_08955.
L-Proline <=> D-Proline (R01255, EC 5.1.1.4). Catalysed by proline racemase: BTO20_28805.
Peptide => L-Proline. Peptide + H2O <=> L-Proline + Peptide (R00135, EC 3.4.11.5). Catalysed by proline iminopeptidase: BTO20_25190, BTO20_09515.
cis-3-Hydroxy-L-proline => 1-Pyrroline-2-carboxylate. cis-3-Hydroxy-L-proline <=> 1-Pyrroline-2-carboxylate + H2O (R11625, EC 4.2.1.171). Catalysed by cis-L-3-hydroxyproline dehydratase: BTO20_21610.

[Other genes on the map]
BTO20_17680: agmatinase [K25365; EC 3.5.3.7, 3.5.3.10]
BTO20_01005: agmatinase [K25365; EC 3.5.3.7, 3.5.3.10]
BTO20_32620: agmatinase [K25365; EC 3.5.3.7, 3.5.3.10]

[Modules complete in this genome]
Proline biosynthesis, glutamate => proline (M00015)
Proline degradation, proline => glutamate (M00970)
Proline metabolism (M00972)
